# External stimuli response > toxic compounds > arsenic > glutathione-mediated detoxification

Organism: Elaeis guineensis
Source: MapMan bin assignment (PLAZA 5.0)

External stimuli response > toxic compounds > arsenic > glutathione-mediated detoxification > phytochelatin synthase (PCS) (3):
p5.00_sc00076_p0036 p5.00_sc00143_p0011 p5.00_sc00284_p0008

External stimuli response > toxic compounds > arsenic > glutathione-mediated detoxification > class lambda glutathione S-transferase (1):
- p5.00_sc00121_p0106

Identifier: 26.7.2.3
Parent bin: External stimuli response > toxic compounds > arsenic
Child terms with annotated genes: External stimuli response > toxic compounds > arsenic > glutathione-mediated detoxification > phytochelatin synthase (PCS) (3); External stimuli response > toxic compounds > arsenic > glutathione-mediated detoxification > class lambda glutathione S-transferase (1)
